Pathway: Ether lipid metabolism - Rhodococcus pseudokoreensis
KEGG pathway rpsk00565
Organism: Rhodococcus pseudokoreensis (Prokaryotes > Bacteria > Actinomycetota > Rhodococcus)
Projected from a reference pathway through KEGG orthologs, so not all of it need apply to this organism.
Class: Metabolism > Lipid metabolism

Reactions
* O-1-Alk-1-enyl-2-acyl-sn-glycero-3-phosphoethanolamine => 1-Alkenyl-2-acylglycerol. O-1-Alk-1-enyl-2-acyl-sn-glycero-3-phosphoethanolamine + H2O <=> 1-Alkenyl-2-acylglycerol + Ethanolamine phosphate (R07381, EC 3.1.4.3). Catalysed by phospholipase C: JWS13_32885.
* Acylglycerone phosphate => O-Alkylglycerone phosphate. Acylglycerone phosphate + Long-chain alcohol <=> O-Alkylglycerone phosphate + Long-chain acid anion (R04311, EC 2.5.1.26). Catalysed by alkyldihydroxyacetonephosphate synthase: JWS13_04815, JWS13_04935, JWS13_04970, JWS13_16585.
